Riboflavin biosynthesis in Pseudarthrobacter sulfonivorans

Class: Cofactor biosynthesis. Proteins placed by automatic annotation (unreviewed entries).

Sub-pathway: 5-amino-6-(D-ribitylamino)uracil from GTP
Step 1 of 4: GTP cyclohydrolase II (EC 3.5.4.25). Genes: ribA (AU252_01985, A0A0U3GLM3), ribA (AU252_20625, A0A0U3QUB1)
  GTP + 4 H2O = 2,5-diamino-6-hydroxy-4-(5-phosphoribosylamino)-pyrimidine + formate + 2 phosphate + 3 H(+) [RHEA:23704]
Step 2 of 4: diaminohydroxyphosphoribosylaminopyrimidine deaminase (EC 3.5.4.26); 5-amino-6-(5-phosphoribosylamino)uracil reductase (EC 1.1.1.193). Genes: AU252_02000 (A0A0U3PCW3)
  2,5-diamino-6-hydroxy-4-(5-phosphoribosylamino)-pyrimidine + H2O + H(+) = 5-amino-6-(5-phospho-D-ribosylamino)uracil + NH4(+) [RHEA:21868]
  5-amino-6-(5-phospho-D-ribitylamino)uracil + NADP(+) = 5-amino-6-(5-phospho-D-ribosylamino)uracil + NADPH + H(+) [RHEA:17845]

Sub-pathway: riboflavin from 2-hydroxy-3-oxobutyl phosphate and 5-amino-6-(D-ribitylamino)uracil
Step 1 of 2: 6,7-dimethyl-8-ribityllumazine synthase (EC 2.5.1.78). Genes: ribH (AU252_01980, A0A0U3QKD7)
  (2S)-2-hydroxy-3-oxobutyl phosphate + 5-amino-6-(D-ribitylamino)uracil = 6,7-dimethyl-8-(1-D-ribityl)lumazine + phosphate + 2 H2O + H(+) [RHEA:26152]
